Pathway: Pentose phosphate pathway - Qipengyuania gelatinilytica
KEGG pathway qge00030
Organism: Qipengyuania gelatinilytica (Prokaryotes > Bacteria > Alphaproteobacteria > Qipengyuania)
Genes are placed on KEGG's reference pathway by orthology. The organism may not use every step.
Class: Metabolism > Carbohydrate metabolism

The pentose phosphate pathway is a process of glucose turnover that produces NADPH as reducing equivalents and pentoses as essential parts of nucleotides. There are two different phases in the pathway. One is irreversible oxidative phase in which glucose-6P is converted to ribulose-5P by oxidative decarboxylation, and NADPH is generated. The other is reversible non-oxidative phase in which phosphorylated sugars are interconverted to generate xylulose-5P, ribulose-5P, and ribose-5P. Phosphoribosyl pyrophosphate (PRPP) formed from ribose-5P is an activated compound used in the biosynthesis of histidine and purine/pyrimidine nucleotides. This pathway map also shows the Entner-Doudoroff pathway where 6-P-gluconate is dehydrated and then cleaved into pyruvate and glyceraldehyde-3P.

Pentose phosphate pathway, non-oxidative phase, fructose-6P => ribose-5P (module M00007, complete in this genome):
1) D-Fructose 6-phosphate + D-Glyceraldehyde 3-phosphate <=> D-Erythrose 4-phosphate + D-Xylulose 5-phosphate (R01067, EC 2.2.1.1). Catalysed by transketolase: tkt (K3136_13780).
2) D-Erythrose 4-phosphate + D-Fructose 6-phosphate <=> Sedoheptulose 7-phosphate + D-Glyceraldehyde 3-phosphate. Sedoheptulose 7-phosphate + D-Glyceraldehyde 3-phosphate <=> D-Erythrose 4-phosphate + D-Fructose 6-phosphate (R08575, EC 2.2.1.2). Catalysed by transaldolase: fsa (K3136_12890).
3) Sedoheptulose 7-phosphate + D-Glyceraldehyde 3-phosphate <=> D-Ribose 5-phosphate + D-Xylulose 5-phosphate (R01641, EC 2.2.1.1). Catalysed by transketolase: tkt.
4) D-Xylulose 5-phosphate <=> D-Ribulose 5-phosphate. D-Ribulose 5-phosphate <=> D-Xylulose 5-phosphate (R01529, EC 5.1.3.1). Catalysed by ribulose-phosphate 3-epimerase: rpe (K3136_07955).
5) D-Ribulose 5-phosphate <=> D-Ribose 5-phosphate. D-Ribose 5-phosphate <=> D-Ribulose 5-phosphate (R01056, EC 5.3.1.6). Catalysed by ribose 5-phosphate isomerase B: rpiB (K3136_01990).

Entner-Doudoroff pathway, glucose-6P => glyceraldehyde-3P + pyruvate (module M00008, complete in this genome):
1) beta-D-Glucose 6-phosphate => D-Glucono-1,5-lactone 6-phosphate. beta-D-Glucose 6-phosphate + NADP+ <=> D-Glucono-1,5-lactone 6-phosphate + NADPH + H+ (R02736, EC 1.1.1.363, 1.1.1.49). Catalysed by glucose-6-phosphate 1-dehydrogenase: zwf (K3136_11430).
2) D-Glucono-1,5-lactone 6-phosphate => 6-Phospho-D-gluconate. D-Glucono-1,5-lactone 6-phosphate + H2O <=> 6-Phospho-D-gluconate (R02035, EC 3.1.1.31). Catalysed by 6-phosphogluconolactonase: K3136_11055.
3) 6-Phospho-D-gluconate => 2-Dehydro-3-deoxy-6-phospho-D-gluconate. 6-Phospho-D-gluconate <=> 2-Dehydro-3-deoxy-6-phospho-D-gluconate + H2O (R02036, EC 4.2.1.12). Catalysed by phosphogluconate dehydratase: edd (K3136_11425).
4) 2-Dehydro-3-deoxy-6-phospho-D-gluconate <=> D-Glyceraldehyde 3-phosphate + Pyruvate (R05605, EC 4.1.2.14). Catalysed by 2-dehydro-3-deoxyphosphogluconate aldolase / (4S)-4-hydroxy-2-oxoglutarate aldolase: eda (K3136_11415).

Pentose phosphate pathway (Pentose phosphate cycle) (module M00004, partly present):
1) beta-D-Glucose 6-phosphate => D-Glucono-1,5-lactone 6-phosphate. Reaction R02736 (zwf), as in step 1 of module M00008. Alternatively: beta-D-Glucose 6-phosphate + NAD+ <=> D-Glucono-1,5-lactone 6-phosphate + NADH + H+ (R10907, EC 1.1.1.363). Catalysed by glucose-6-phosphate 1-dehydrogenase: zwf.
2) D-Glucono-1,5-lactone 6-phosphate => 6-Phospho-D-gluconate. Reaction R02035 (K3136_11055), as in step 2 of module M00008.
3) 6-Phospho-D-gluconate => D-Ribulose 5-phosphate. Reaction R01528 or R10221. No gene is listed for this step.
4) D-Ribulose 5-phosphate <=> D-Xylulose 5-phosphate. Reaction R01529 (rpe), as in step 4 of module M00007.
5) From the product of step 3: D-Ribulose 5-phosphate <=> D-Ribose 5-phosphate. Reaction R01056 (rpiB), as in step 5 of module M00007.
6) D-Ribose 5-phosphate + D-Xylulose 5-phosphate <=> Sedoheptulose 7-phosphate + D-Glyceraldehyde 3-phosphate. Reaction R01641 (tkt), as in step 3 of module M00007.
7) Sedoheptulose 7-phosphate + D-Glyceraldehyde 3-phosphate <=> D-Erythrose 4-phosphate + D-Fructose 6-phosphate. Reaction R08575 (fsa), as in step 2 of module M00007.
8) D-Erythrose 4-phosphate + D-Xylulose 5-phosphate <=> D-Fructose 6-phosphate + D-Glyceraldehyde 3-phosphate. Reaction R01067 (tkt), as in step 1 of module M00007.
9) D-Fructose 6-phosphate <=> alpha-D-Glucose 6-phosphate. alpha-D-Glucose 6-phosphate <=> D-Fructose 6-phosphate (R13199, EC 5.3.1.9). Catalysed by glucose-6-phosphate isomerase: pgi (K3136_13340).
10) alpha-D-Glucose 6-phosphate <=> beta-D-Glucose 6-phosphate (R02739, EC 5.3.1.9). Catalysed by glucose-6-phosphate isomerase: pgi.

Further reactions:
  D-Fructose 1,6-bisphosphate <=> D-Glyceraldehyde 3-phosphate. D-Fructose 1,6-bisphosphate <=> Glycerone phosphate + D-Glyceraldehyde 3-phosphate (R01068, EC 4.1.2.13). Catalysed by fructose-bisphosphate aldolase, class I: K3136_13805.
  D-Ribose 5-phosphate <=> 5-Phospho-alpha-D-ribose 1-diphosphate. ATP + D-Ribose 5-phosphate <=> AMP + 5-Phospho-alpha-D-ribose 1-diphosphate (R01049, EC 2.7.6.1). Catalysed by ribose-phosphate pyrophosphokinase: K3136_09240.
  D-Fructose 1,6-bisphosphate => D-Fructose 6-phosphate. D-Fructose 1,6-bisphosphate + H2O <=> D-Fructose 6-phosphate + Orthophosphate (R00762, EC 3.1.3.11). Catalysed by fructose-1,6-bisphosphatase II / sedoheptulose-1,7-bisphosphatase: glpX (K3136_09230).
  alpha-D-Glucose 6-phosphate <=> beta-D-Fructose 6-phosphate (R02740, EC 5.3.1.9). Catalysed by glucose-6-phosphate isomerase: pgi.

Modules complete in this genome:
  PRPP biosynthesis, ribose-5P => PRPP (M00005)
  Pentose phosphate pathway, non-oxidative phase, fructose-6P => ribose-5P (M00007)
  Entner-Doudoroff pathway, glucose-6P => glyceraldehyde-3P + pyruvate (M00008)
